Pathway: Cysteine and methionine metabolism - Corynebacterium comes
KEGG pathway ccoe00270
Organism: Corynebacterium comes (Prokaryotes > Bacteria > Actinomycetota > Corynebacterium)
The steps and any description are KEGG's general ones. This genome's genes are matched to them by orthology.
Class: Metabolism > Amino acid metabolism

Cysteine and methionine are sulfur-containing amino acids. Cysteine is synthesized from serine through different pathways in different organism groups. In bacteria and plants, cysteine is converted from serine (via acetylserine) by transfer of hydrogen sulfide. In animals, methionine-derived homocysteine is used as sulfur source and its condensation product with serine (cystathionine) is converted to cysteine. Cysteine is metabolized to pyruvate in multiple routes. Methionine is an essential amino acid, which animals cannot synthesize. In bacteria and plants, methionine is synthesized from aspartate. S-Adenosylmethionine (SAM), synthesized from methionine and ATP, is a methyl group donor in many important transfer reactions including DNA methylation for regulation of gene expression. SAM may also be used to regenerate methionine in the methionine salvage pathway.

## Methionine biosynthesis, aspartate => homoserine => methionine (module M00017, complete in this genome)
(1) L-Aspartate => 4-Phospho-L-aspartate. ATP + L-Aspartate <=> ADP + 4-Phospho-L-aspartate (R00480, EC 2.7.2.4). Catalysed by aspartate kinase: lysC (CETAM_01360).
(2) 4-Phospho-L-aspartate => L-Aspartate 4-semialdehyde. L-Aspartate 4-semialdehyde + Orthophosphate + NADP+ <=> 4-Phospho-L-aspartate + NADPH + H+ (R02291, EC 1.2.1.11). Catalysed by aspartate-semialdehyde dehydrogenase: asd (CETAM_01365).
(3) L-Aspartate 4-semialdehyde <=> L-Homoserine. L-Homoserine + NAD+ <=> L-Aspartate 4-semialdehyde + NADH + H+ (R01773, EC 1.1.1.3). Catalysed by homoserine dehydrogenase: hom (CETAM_05315). Alternatively: L-Homoserine + NADP+ <=> L-Aspartate 4-semialdehyde + NADPH + H+ (R01775, EC 1.1.1.3). Catalysed by homoserine dehydrogenase: hom.
(4) L-Homoserine <=> O-Succinyl-L-homoserine. Succinyl-CoA + L-Homoserine <=> CoA + O-Succinyl-L-homoserine (R01777, EC 2.3.1.46). Catalysed by homoserine O-acetyltransferase/O-succinyltransferase: metX1 (CETAM_02860), metX2 (CETAM_09150).
(5) O-Succinyl-L-homoserine => L-Cystathionine. O-Succinyl-L-homoserine + L-Cysteine <=> L-Cystathionine + Succinate (R03260, EC 2.5.1.48). Catalysed by cystathionine gamma-synthase: metB (CETAM_10515).
(6) From the product of step 3: L-Homoserine => O-Phospho-L-homoserine. ATP + L-Homoserine <=> ADP + O-Phospho-L-homoserine (R01771, EC 2.7.1.39). Catalysed by homoserine kinase: thrB (CETAM_05320).
(7) O-Phospho-L-homoserine => L-Cystathionine. Reaction R13363. No gene is listed for this step.
(8) L-Cystathionine => L-Homocysteine. L-Cystathionine + H2O <=> L-Homocysteine + Ammonia + Pyruvate (R01286, EC 4.4.1.13). Catalysed by cysteine-S-conjugate beta-lyase: patB (CETAM_09830).
(9) L-Homocysteine => L-Methionine. 5-Methyltetrahydropteroyltri-L-glutamate + L-Homocysteine <=> Tetrahydropteroyltri-L-glutamate + L-Methionine (R04405, EC 2.1.1.14). Catalysed by 5-methyltetrahydropteroyltriglutamate--homocysteine methyltransferase: metE (CETAM_00120), xecA1 (CETAM_08640).

## Cysteine biosynthesis, serine => cysteine (module M00021, complete in this genome)
(1) L-Serine <=> O-Acetyl-L-serine. L-Serine + Acetyl-CoA <=> O-Acetyl-L-serine + CoA (R00586, EC 2.3.1.30). Catalysed by serine O-acetyltransferase: cysE (CETAM_11075).
(2) O-Acetyl-L-serine + Hydrogen sulfide => L-Cysteine. O-Acetyl-L-serine + Hydrogen sulfide <=> L-Cysteine + Acetate (R00897, EC 2.5.1.47). Catalysed by cysteine synthase: cysK1 (CETAM_11070).

## Methionine degradation (module M00035, partly present)
(1) L-Methionine => S-Adenosyl-L-methionine. Orthophosphate + Diphosphate + S-Adenosyl-L-methionine <=> ATP + L-Methionine + H2O (R00177, EC 2.5.1.6). Catalysed by S-adenosylmethionine synthetase: metK (CETAM_07120).
(2) S-Adenosyl-L-methionine => S-Adenosyl-L-homocysteine. Reaction R04858. No gene is listed for this step.
(3) S-Adenosyl-L-homocysteine => L-Homocysteine. S-Adenosyl-L-homocysteine + H2O <=> Adenosine + L-Homocysteine (R00192, EC 3.13.2.1). Catalysed by adenosylhomocysteinase: ahcY (CETAM_03190).
(4) L-Serine + L-Homocysteine => L-Cystathionine. Reaction R01290. No gene is listed for this step.

## Further reactions
5'-Methylthioadenosine => 5-Methylthio-D-ribose. 5'-Methylthioadenosine + H2O <=> Adenine + 5-Methylthio-D-ribose (R01401, EC 3.2.2.9). Catalysed by adenosylhomocysteine nucleosidase: mtnN (CETAM_12150).
5'-Methylthioadenosine => S-Methyl-5-thio-D-ribose 1-phosphate. 5'-Methylthioadenosine + Orthophosphate <=> Adenine + S-Methyl-5-thio-D-ribose 1-phosphate (R01402, EC 2.4.2.28). Catalysed by purine-nucleoside/S-methyl-5'-thioadenosine phosphorylase / adenosine deaminase: yfiH (CETAM_08730).
2,3-Diketo-5-methylthiopentyl-1-phosphate => 1,2-Dihydroxy-5-(methylthio)pent-1-en-3-one. 2,3-Diketo-5-methylthiopentyl-1-phosphate + H2O <=> 1,2-Dihydroxy-5-(methylthio)pent-1-en-3-one + Orthophosphate (R07395, EC 3.1.3.77). Catalysed by enolase-phosphatase E1: mtnC (CETAM_07330).
1,2-Dihydroxy-5-(methylthio)pent-1-en-3-one => 4-Methylthio-2-oxobutanoic acid. 1,2-Dihydroxy-5-(methylthio)pent-1-en-3-one + Oxygen <=> 4-Methylthio-2-oxobutanoic acid + Formate (R07364, EC 1.13.11.54). Catalysed by 1,2-dihydroxy-3-keto-5-methylthiopentene dioxygenase: mtnD (CETAM_07335).
S-Adenosyl-L-homocysteine => S-Ribosyl-L-homocysteine. S-Adenosyl-L-homocysteine + H2O <=> S-Ribosyl-L-homocysteine + Adenine (R00194, EC 3.2.2.9). Catalysed by adenosylhomocysteine nucleosidase: mtnN.
Methanethiol => L-Methionine. O-Acetyl-L-homoserine + Methanethiol <=> L-Methionine + Acetate (R00651, EC 2.5.1.49). Catalysed by O-acetylhomoserine (thiol)-lyase: metZ (CETAM_02865).
1,2-Dihydroxy-5-(methylthio)pent-1-en-3-one => 3-(Methylthio)propanoate. 1,2-Dihydroxy-5-(methylthio)pent-1-en-3-one + Oxygen <=> 3-(Methylthio)propanoate + Formate + CO (R07363, EC 1.13.11.53). Catalysed by 1,2-dihydroxy-3-keto-5-methylthiopentene dioxygenase: mtnD.
L-Homoserine => O-Acetyl-L-homoserine. Acetyl-CoA + L-Homoserine <=> CoA + O-Acetyl-L-homoserine (R01776, EC 2.3.1.31). Catalysed by homoserine O-acetyltransferase/O-succinyltransferase: metX1, metX2.
O-Acetyl-L-homoserine => L-Homocysteine. O-Acetyl-L-homoserine + Hydrogen sulfide <=> L-Homocysteine + Acetate (R01287, EC 2.5.1.49). Catalysed by O-acetylhomoserine (thiol)-lyase: metZ.
O-Acetyl-L-homoserine => L-Homocysteine. O-Acetyl-L-homoserine + Thiosulfate + Thioredoxin + H+ <=> L-Homocysteine + Sulfite + Thioredoxin disulfide + Acetate (R02026). Catalysed by cystathionine gamma-synthase: metB; O-acetylhomoserine (thiol)-lyase: metZ.
O-Acetyl-L-homoserine => L-Cystathionine. O-Acetyl-L-homoserine + L-Cysteine <=> L-Cystathionine + Acetate (R03217, EC 2.5.1.48). Catalysed by cystathionine gamma-synthase: metB.
O-Succinyl-L-homoserine => 2-Oxobutanoate. O-Succinyl-L-homoserine + H2O <=> 2-Oxobutanoate + Succinate + Ammonia (R00999, EC 2.5.1.48). Catalysed by cystathionine gamma-synthase: metB.
2-Oxobutanoate <=> (S)-2-Aminobutanoate. (S)-2-Aminobutanoate + 2-Oxoglutarate <=> 2-Oxobutanoate + L-Glutamate (R10991, EC 2.6.1.42). Catalysed by branched-chain amino acid aminotransferase: ilvE1 (CETAM_08935).
O-Succinyl-L-homoserine => L-Homocysteine. O-Succinyl-L-homoserine + Hydrogen sulfide <=> L-Homocysteine + Succinate (R01288, EC 2.5.1.48). Catalysed by cystathionine gamma-synthase: metB.
L-Cysteine <=> Pyruvate. L-Cysteine + H2O <=> Hydrogen sulfide + Pyruvate + Ammonia (R00782, EC 4.4.1.13). Catalysed by cysteine-S-conjugate beta-lyase: patB.
Mercaptopyruvate => Pyruvate. Mercaptopyruvate + Thioredoxin <=> Hydrogen sulfide + Pyruvate + Thioredoxin disulfide (R03105, EC 2.8.1.2). Catalysed by thiosulfate/3-mercaptopyruvate sulfurtransferase: sseA1 (CETAM_03000), sseA2 (CETAM_06350), sseA3 (CETAM_12020).
L-Cystine => Thiocysteine. L-Cystine + H2O <=> Pyruvate + Ammonia + Thiocysteine (R02408, EC 4.4.1.13). Catalysed by cysteine-S-conjugate beta-lyase: patB.
L-Serine => Dehydroalanine. L-Serine <=> Dehydroalanine + H2O (R00590, EC 4.3.1.17). Catalysed by L-serine dehydratase: sdaB (CETAM_07315).
O-Phospho-L-serine <=> 3-Phosphonooxypyruvate. O-Phospho-L-serine + 2-Oxoglutarate <=> 3-Phosphonooxypyruvate + L-Glutamate (R04173, EC 2.6.1.52). Catalysed by phosphoserine aminotransferase: serC (CETAM_03585).
3-Phosphonooxypyruvate <=> 3-Phospho-D-glycerate. 3-Phospho-D-glycerate + NAD+ <=> 3-Phosphonooxypyruvate + NADH + H+ (R01513, EC 1.1.1.95). Catalysed by D-3-phosphoglycerate dehydrogenase / 2-oxoglutarate reductase: serA (CETAM_05775).
O-Phospho-L-serine => L-Cysteine. O-Phospho-L-serine + Hydrogen sulfide <=> L-Cysteine + Orthophosphate (R07274, EC 2.5.1.47). Catalysed by cysteine synthase: cysK1.
(2R)-3-Sulfolactate <=> 3-Sulfopyruvate. (2R)-3-Sulfolactate + NAD+ <=> 3-Sulfopyruvate + NADH + H+ (R07136, EC 1.1.1.37). Catalysed by malate dehydrogenase: mdh (CETAM_10175).

## Modules complete in this genome
Cysteine biosynthesis, serine => cysteine (M00021)
Methionine biosynthesis, aspartate => homoserine => methionine (M00017)
